# Cell wall organisation > cell wall proteins > hydroxyproline-rich glycoprotein activities > arabinogalactan-protein activities

Organism: Brachypodium distachyon
Source: MapMan bin assignment (PLAZA 5.0)

Cell wall organisation > cell wall proteins > hydroxyproline-rich glycoprotein activities > arabinogalactan-protein activities > classical arabinogalactan protein (6):
LOC100842093, LOC100822371, LOC100833960, Bradi1g71982, LOC104583375, Bradi5g12865

Cell wall organisation > cell wall proteins > hydroxyproline-rich glycoprotein activities > arabinogalactan-protein activities > Fasciclin-type arabinogalactan protein (FLA) (21):
- LOC104581894 (fasciclin-like arabinogalactan protein 8)
- LOC100839170 (fasciclin-like arabinogalactan protein 14)
- LOC100836917 (fasciclin-like arabinogalactan protein 7)
- LOC100836751 (fasciclin-like arabinogalactan protein 4)
- LOC100830994 (fasciclin-like arabinogalactan protein 1)
- LOC100832873 (fasciclin-like arabinogalactan protein 1)
- LOC100838280 (fasciclin-like arabinogalactan protein 11)
- LOC100827501 (fasciclin-like arabinogalactan protein 1)
- LOC100823155 (fasciclin-like arabinogalactan protein 11)
- LOC100834396 (fasciclin-like arabinogalactan protein 9)
- LOC100825043 (fasciclin-like arabinogalactan protein 16)
- LOC100837295 (fasciclin-like arabinogalactan protein 15)
- LOC100833960 (fasciclin-like arabinogalactan protein 8)
- LOC100842571 (fasciclin-like arabinogalactan protein 7)
- LOC100823152 (fasciclin-like arabinogalactan protein 4)
- LOC100842066 (fasciclin-like arabinogalactan protein 2)
- LOC100826126 (fasciclin-like arabinogalactan protein 11)
- LOC100846551 (fasciclin-like arabinogalactan protein 7)
- LOC100823450 (fasciclin-like arabinogalactan protein 11)
- LOC100844402 (fasciclin-like arabinogalactan protein 1)
- LOC100833547 (fasciclin-like arabinogalactan protein 7)

Cell wall organisation > cell wall proteins > hydroxyproline-rich glycoprotein activities > arabinogalactan-protein activities > Xylogen-type arabinogalactan protein (XYP/XYLP) (12):
LOC100842198, LOC100844234, LOC100842687, LOC100844303, LOC100830612, LOC100829377, LOC100830249, LOC100820885, LOC100844838, LOC100841459, LOC100841155, LOC100843207

Cell wall organisation > cell wall proteins > hydroxyproline-rich glycoprotein activities > arabinogalactan-protein activities > arabinogalactan protein glycosylation (10):
LOC100842271 LOC100845433 LOC100822534 LOC100836123 LOC100830687 LOC100835024 LOC100829170 LOC100823967 LOC100845452 LOC100821629

Identifier: 21.4.1.1
Parent bin: Cell wall organisation > cell wall proteins > hydroxyproline-rich glycoprotein activities
Child terms with annotated genes: Cell wall organisation > cell wall proteins > hydroxyproline-rich glycoprotein activities > arabinogalactan-protein activities > classical arabinogalactan protein (6); Cell wall organisation > cell wall proteins > hydroxyproline-rich glycoprotein activities > arabinogalactan-protein activities > Fasciclin-type arabinogalactan protein (FLA) (21); Cell wall organisation > cell wall proteins > hydroxyproline-rich glycoprotein activities > arabinogalactan-protein activities > Xylogen-type arabinogalactan protein (XYP/XYLP) (12); Cell wall organisation > cell wall proteins > hydroxyproline-rich glycoprotein activities > arabinogalactan-protein activities > arabinogalactan protein glycosylation (10)
